Cell wall organisation > sporopollenin > export
Selaginella moellendorffii, MapMan bin assignment (PLAZA 5.0)

Identifier: 21.8.2
Parent bin: Cell wall organisation > sporopollenin
Child terms with annotated genes: Cell wall organisation > sporopollenin > export > sporopollenin precursor exporter (1)

Cell wall organisation > sporopollenin > export > sporopollenin precursor exporter (1):
- SMO118G0275
